beta-Alanine metabolism - Campylobacter subantarcticus LMG 24374
KEGG pathway csm00410
Organism: Campylobacter subantarcticus LMG 24374 (Prokaryotes > Bacteria > Campylobacterota > Campylobacter)
Genes are placed on KEGG's reference pathway by orthology. The organism may not use every step.
Class: Metabolism > Metabolism of other amino acids

Reactions:
beta-Alanine => Pantothenate. ATP + (R)-Pantoate + beta-Alanine <=> AMP + Diphosphate + Pantothenate (R02473, EC 6.3.2.1). Catalysed by pantoate--beta-alanine ligase: panC (CSUB8521_1573).
L-Aspartate => beta-Alanine. L-Aspartate <=> beta-Alanine + CO2 (R00489, EC 4.1.1.11). Catalysed by aspartate 1-decarboxylase: panD (CSUB8521_1572).
Spermidine => 1,3-Diaminopropane + 4-Aminobutyraldehyde. Spermidine + Oxygen + H2O <=> 1,3-Diaminopropane + 4-Aminobutyraldehyde + Hydrogen peroxide (R01914, EC 1.5.99.6). Catalysed by spermidine dehydrogenase: CSUB8521_1242.
